A KEGG organism pathway
Organism: Neisseria perflava (Prokaryotes > Bacteria > Betaproteobacteria > Neisseria)
Projected from a reference pathway through KEGG orthologs, so not all of it need apply to this organism.

Reactions:
  L-Alanine <=> D-Alanine (R00401, EC 5.1.1.1). Catalysed by alanine racemase: alr (LPB400_09075).
  D-Alanine => D-Alanyl-D-alanine. ATP + 2 D-Alanine <=> ADP + Orthophosphate + D-Alanyl-D-alanine (R01150, EC 6.3.2.4). Catalysed by D-alanine-D-alanine ligase: LPB400_03140.
  D-Glutamate => UDP-N-acetylmuramoyl-L-alanyl-D-glutamate. ATP + UDP-N-acetylmuramoyl-L-alanine + D-Glutamate <=> ADP + Orthophosphate + UDP-N-acetylmuramoyl-L-alanyl-D-glutamate (R02783, EC 6.3.2.9). Catalysed by UDP-N-acetylmuramoylalanine--D-glutamate ligase: murD (LPB400_03110).
  L-Glutamate <=> D-Glutamate (R00260, EC 5.1.1.3). Catalysed by glutamate racemase: murI (LPB400_09135).
  D-Phenylalanine => Phenylpyruvate. D-Phenylalanine + H2O + Quinone <=> Phenylpyruvate + Ammonia + Hydroquinone (R01374, EC 1.4.5.1). Catalysed by D-amino-acid dehydrogenase: LPB400_00740.
  LL-2,6-Diaminoheptanedioate <=> meso-2,6-Diaminoheptanedioate (R02735, EC 5.1.1.7). Catalysed by diaminopimelate epimerase: dapF (LPB400_03950).
  meso-2,6-Diaminoheptanedioate => L-Lysine. meso-2,6-Diaminoheptanedioate <=> L-Lysine + CO2 (R00451, EC 4.1.1.20). Catalysed by diaminopimelate decarboxylase: lysA (LPB400_02930).

This pathway is D-Amino acid metabolism - Neisseria perflava.
KEGG pathway npf00470
Class: Metabolism > Metabolism of other amino acids
